(R)-pantothenate biosynthesis in Flavobacterium urumqiense

Class: Cofactor biosynthesis. Proteins placed by automatic annotation (unreviewed entries).

Sub-pathway: (R)-pantoate from 3-methyl-2-oxobutanoate
Step 1 of 2: 3-methyl-2-oxobutanoate hydroxymethyltransferase (EC 2.1.2.11). Genes: panB (SAMN04488130_11310, A0A1H6A295)
  (6R)-5,10-methylene-5,6,7,8-tetrahydrofolate + 3-methyl-2-oxobutanoate + H2O = 2-dehydropantoate + (6S)-5,6,7,8-tetrahydrofolate [RHEA:11824]
Step 2 of 2: 2-dehydropantoate 2-reductase (EC 1.1.1.169). Genes: SAMN04488130_10412 (A0A1H5W0J9)
  (R)-pantoate + NADP(+) = 2-dehydropantoate + NADPH + H(+) [RHEA:16233]

Sub-pathway: beta-alanine from L-aspartate
Step 1 of 1: aspartate 1-decarboxylase (EC 4.1.1.11). Genes: panD (SAMN04488130_101318, A0A1H5SJQ2)
  L-aspartate + H(+) = beta-alanine + CO2 [RHEA:19497]

Sub-pathway: (R)-pantothenate from (R)-pantoate and beta-alanine
Step 1 of 1: pantoate--beta-alanine ligase (AMP-forming) (EC 6.3.2.1). Genes: panC (SAMN04488130_101317, A0A1H5SIZ2)
  (R)-pantoate + beta-alanine + ATP = (R)-pantothenate + AMP + diphosphate + H(+) [RHEA:10912]
